A KEGG organism pathway
Organism: Dokdonella koreensis (Prokaryotes > Bacteria > other Gammaproteobacteria > Dokdonella)
Derived from the reference map by orthology, which does not show that the pathway is active here.

Genes:
I596_2126: DNA polymerase III, epsilon subunit [K02342; EC 2.7.7.7]
I596_906: DNA polymerase III subunit alpha [K02337; EC 2.7.7.7]
I596_2429: DNA polymerase III subunits gamma and tau [K02343; EC 2.7.7.7]
I596_2273: DNA polymerase III, delta'' subunit [K02341; EC 2.7.7.7]
I596_2000: DNA polymerase III subunit delta [K02340; EC 2.7.7.7]
I596_3220: DNA polymerase III subunit chi [K02339; EC 2.7.7.7]
I596_3820: DNA polymerase III subunit beta [K02338; EC 2.7.7.7]
I596_1609: Replicative DNA helicase [K02314; EC 5.6.2.3]
I596_399: DNA primase [K02316; EC 2.7.7.101]
I596_819: Single-stranded DNA-binding protein [K03111]
I596_2127: Ribonuclease H [K03469; EC 3.1.26.4]
I596_907: Ribonuclease HII [K03470; EC 3.1.26.4]
I596_475: DNA polymerase I [K02335; EC 2.7.7.7]
I596_382: DNA ligase [K01972; EC 6.5.1.2]

The pathway described above: DNA replication - Dokdonella koreensis
KEGG pathway dko03030
Class: Genetic Information Processing > Replication and repair
